L-cysteine biosynthesis in Meyerozyma guilliermondii ATCC 6260

Class: Amino-acid biosynthesis. Proteins placed by automatic annotation (unreviewed entries).

Sub-pathway: L-cysteine from L-homocysteine and L-serine
Step 1 of 2: cystathionine beta-synthase (EC 4.2.1.22). Genes: PGUG_01035 (A5DCN0)
  L-homocysteine + L-serine = L,L-cystathionine + H2O [RHEA:10112]
